One subsystem of AGORA2 Acinetobacter lwoffii SH145, a genome-scale metabolic model of Acinetobacter lwoffii SH145, version 2.01: 13 reactions and 17 genes.

1. D-Glutamate hydro-lyase (cyclizing)
   D-Glutamate <-> 5-Oxo-D-proline + H2O  (cytosol)
   Genes: HMPREF0017_RS03175 or WP_004278987.1

2. glutamate racemase, EC 5.1.1.3
   D-Glutamate <-> L-glutamate  (cytosol)
   Genes: 575588.3.95.peg

3. L-Alanine Transaminase, EC 2.6.1.2
   2-Oxoglutarate + L-alanine <-> L-glutamate + Pyruvate  (cytosol)
   Genes: 575588.3.479.peg

4. ATP:L-glutamate 1-phosphotransferase
   ATP + L-glutamate + H+ <-> ADP + L-Glutamyl 1-phosphate  (cytosol)
   Genes: HMPREF0017_RS06740 or WP_004279856.1

5. Glutamine Synthetase, EC 6.3.1.2
   ATP + L-glutamate + Ammonium -> ADP + L-glutamine + H+ + phosphate  (cytosol)
   Genes: 575588.3.1191_18.peg

6. glutaminase, EC 1.4.1.13, 1.4.7.1, 3.5.1.2, 3.5.1.38, 4.3.3.6, 6.3.4.2, 6.3.5.2, 6.3.5.4, 6.3.5.5
   L-glutamine + H2O -> L-glutamate + Ammonium  (cytosol)
   Genes: 575588.3.1001.peg

7. glutamate dehydrogenase (NAD), EC 1.4.1.4
   L-glutamate + H2O + NAD+ -> 2-Oxoglutarate + H+ + NADH + Ammonium  (cytosol)
   Genes: 575588.3.1679.peg or 575588.3.379_7.peg

8. 4-aminobutyrate transaminase, EC 2.6.1.19
   4-Aminobutanoate + 2-Oxoglutarate -> L-glutamate + Succinic semialdehyde  (cytosol)
   Genes: HMPREF0017_RS08060

9. glutamate dehydrogenase (NADP), EC 1.4.1.4
   L-glutamate + H2O + NADP+ <-> 2-Oxoglutarate + H+ + NADPH + Ammonium  (cytosol)
   Genes: 575588.3.1094_8.peg or 575588.3.1679.peg

10. L-Glutamate:NADP+ oxidoreductase (transaminating), EC 1.4.1.13
   2 L-glutamate + NADP+ <-> 2-Oxoglutarate + L-glutamine + H+ + NADPH  (cytosol)
   Genes: HMPREF0017_RS11315 and HMPREF0017_RS11310

11. glutamate synthase (NADH2), EC 1.4.1.13
   2-Oxoglutarate + L-glutamine + H+ + NADH -> 2 L-glutamate + NAD+  (cytosol)
   Genes: 575588.3.2191_1.peg or 575588.3.2192_2.peg

12. 1-pyrroline-5-carboxylate dehydrogenase, EC 1.5.1.12
   1-Pyrroline-5-carboxylate + 2 H2O + NAD+ -> L-glutamate + H+ + NADH  (cytosol)
   Genes: HMPREF0017_RS06665

13. 1-pyrroline-5-carboxylate dehydrogenase, EC 1.5.1.12
   L-Glutamate 5-semialdehyde + H2O + NAD+ -> L-glutamate + 2 H+ + NADH  (cytosol)
   Genes: HMPREF0017_RS06665

Genes: HMPREF0017_RS08060, 575588.3.479.peg, HMPREF0017_RS06740, WP_004279856.1, 575588.3.1191_18.peg, 575588.3.1679.peg, 575588.3.379_7.peg, 575588.3.1094_8.peg, HMPREF0017_RS03175, WP_004278987.1, 575588.3.1001.peg, HMPREF0017_RS11315, HMPREF0017_RS11310, 575588.3.95.peg, 575588.3.2191_1.peg, 575588.3.2192_2.peg, HMPREF0017_RS06665

Subsystem: Glutamate metabolism